Organism: Magnolia biondii
Source: MapMan bin assignment (PLAZA 5.0)

Genes assigned to this bin (1):
- MBI07_g07833_MAGBIO

MapMan bin: Multi-process regulation > Programmed Cell Death (PCD) system > PCD regulatory factor (PDCD5)
Identifier: 27.2.8
Parent bin: Multi-process regulation > Programmed Cell Death (PCD) system
